Thiamine metabolism - Pollutimonas thiosulfatoxidans
KEGG pathway pus00730
Organism: Pollutimonas thiosulfatoxidans (Prokaryotes > Bacteria > Betaproteobacteria > Pollutimonas)
The steps and any description are KEGG's general ones. This genome's genes are matched to them by orthology.
Only part of this genome's gene assignments is listed here.
Class: Metabolism > Metabolism of cofactors and vitamins

[Reactions]
* 1-Deoxy-D-xylulose 5-phosphate + Iminoglycine + Thiocarboxy-[sulfur-carrier protein] => 2-[(2R,5Z)-2-Carboxy-4-methylthiazol-5(2H)-ylidene]ethyl phosphate. 1-Deoxy-D-xylulose 5-phosphate + Iminoglycine + Thiocarboxy-[sulfur-carrier protein] <=> 2-[(2R,5Z)-2-Carboxy-4-methylthiazol-5(2H)-ylidene]ethyl phosphate + Sulfur-carrier protein + 2 H2O (R10247, EC 2.8.1.10). Catalysed by thiazole synthase: CKA81_16095.
* Thiamin monophosphate => Thiamin diphosphate. ATP + Thiamin monophosphate <=> ADP + Thiamin diphosphate (R00617, EC 2.7.4.16). Catalysed by thiamine-monophosphate kinase: thiL (CKA81_10185).
* Thiamin monophosphate => Thiamine. Thiamin monophosphate + H2O <=> Thiamine + Orthophosphate (R02135, EC 3.1.3.100). Catalysed by ribosome biogenesis GTPase / thiamine phosphate phosphatase: rsgA (CKA81_07140).
* Thiamin diphosphate => Thiamin monophosphate. Thiamin diphosphate + H2O <=> Thiamin monophosphate + Orthophosphate (R00615, EC 3.6.1.-). Catalysed by ribosome biogenesis GTPase / thiamine phosphate phosphatase: rsgA.
* Thiamin diphosphate => Thiamin triphosphate. Thiamin diphosphate + ADP <=> Thiamin triphosphate + AMP (R11319, EC 2.7.4.3). Catalysed by adenylate kinase: CKA81_03765.
